S-adenosyl-L-methionine biosynthesis in Virgibacillus necropolis

Class: Amino-acid biosynthesis. Proteins placed by automatic annotation (unreviewed entries).

Sub-pathway: S-adenosyl-L-methionine from L-methionine
Step 1 of 1: methionine adenosyltransferase (EC 2.5.1.6). Genes: metK (CFK40_07815, A0A221MBC3)
  L-methionine + ATP + H2O = S-adenosyl-L-methionine + phosphate + diphosphate [RHEA:21080]
